MapMan bin: Amino acid metabolism > degradation > aromatic amino acid
Species: Actinidia chinensis
Database: MapMan bin assignment (PLAZA 5.0)
Identifier: 4.2.8
Parent bin: Amino acid metabolism > degradation
Child terms with annotated genes: Amino acid metabolism > degradation > aromatic amino acid > aromatic-amino-acid aminotransferase (2); Amino acid metabolism > degradation > aromatic amino acid > aromatic amino acid decarboxylase (1); Amino acid metabolism > degradation > aromatic amino acid > tyrosine (13)

Amino acid metabolism > degradation > aromatic amino acid > aromatic-amino-acid aminotransferase (2):
- Actinidia08826
- Actinidia16015

Amino acid metabolism > degradation > aromatic amino acid > aromatic amino acid decarboxylase (1):
Actinidia23704

Amino acid metabolism > degradation > aromatic amino acid > tyrosine (13):
- Actinidia39324
- Actinidia11715
- Actinidia12258
- Actinidia11009
- Actinidia18784
- Actinidia30459
- Actinidia11881
- Actinidia26862
- Actinidia18777
- Actinidia01648
- Actinidia11097
- Actinidia11010
- Actinidia31411
